A KEGG organism pathway
Organism: Embiotoca jacksoni (black perch) (Eukaryotes > Animals > Fishes > other Teleostei)
The steps and any description are KEGG's general ones. This genome's genes are matched to them by orthology.

## Interactions and regulation (reference wiring, genes placed by orthology)
  casp3a/138211108 [CASP3] activates xkr9 group (xkr9, xkr7a, xkr7b, xkr6b, xkr6a, xkr4).
  casp3a/138211108 [CASP3] inhibits atp8a2 group (atp8a2, atp8a1, atp11b, atp11a, atp11c, 138201054 [ATP11]).
  xkr9 group binds bsg.
  xkr9 group changes state to Phosphatidylserine.
  Phosphatidylserine binds mfge8b/138213248 [MFGE8], gas6, pros1, adgrb1a/138214415 [ADGRB1] and stab1/stab2.
  mfge8b/138213248 [MFGE8] binds itgav.
  itgav binds itgb3a/itgb5/138201935 [ITGB3].
  itgb3a/itgb5/138201935 [ITGB3] binds 138194438 [PTK2]/138215111 [PTK2].
  138194438 [PTK2]/138215111 [PTK2] phosphorylates bcar1.
  bcar1 binds crk/crkl/138196114 [CRK].
  crk/crkl/138196114 [CRK] activates dock1 by binding.
  dock1 activates rac1a/138198043 [RAC1].
  rac1a/138198043 [RAC1] activates abca7 group (abca7, abca1b, 138209212 [ABCA1], 138210900 [ABCA1]).
  gas6 binds mertka, 138205260 [AXL] and tyro3.
  mertka indirectly activates mapk3/mapk1.
  mapk3/mapk1 indirectly induces expression of ptgs2b and atp2a3 group (atp2a3, atp2a1, atp2a1l, atp2a2b, 138208403 [ATP2A], 138208635 [ATP2A]).
  ptgs2b indirectly activates Prostaglandin E2.
  Prostaglandin E2 activates ptger2a group (ptger2a, ptger4c, ptger4b, ptger4a, 138200661 [PTGER4]).
  ptger2a group indirectly activates creb1b/138207035 [CREB1].
  creb1b/138207035 [CREB1] induces expression of tgfb1a.
  atp2a3 group indirectly inhibits camk2g2 group (camk2g2, camk2d1, camk2b2, camk2d2, camk2b1, 138204793 [CAMK2], 138213657 [CAMK2]).
  camk2g2 group phosphorylates mapk13 group (mapk13, mapk14a, mapk11, mapk12b, mapk14b, mapk12a, 138193355 [P38]).
  mapk13 group phosphorylates mapkapk2a.
  mapkapk2a changes state to alox5a (phosphorylation).
  138205260 [AXL] binds elmo1.
  elmo1 binds dock1.
  tyro3 binds elmo1.
  pros1 binds mertka and tyro3.
  adgrb1a/138214415 [ADGRB1] binds elmo1.
  stab1/stab2 binds gulp1a/138193118 [GULP1].
  gulp1a/138193118 [GULP1] activates rac1a/138198043 [RAC1].
  atp8a2 group binds tmem30b group (tmem30b, cdc50c, 138199743 [TMEM30], 138215358 [TMEM30]).
  atp8a2 group changes state to Phosphatidylserine.
  ATP binds p2ry12/138197249 [P2RY2].
  UTP binds p2ry12/138197249 [P2RY2].
  Sphingosine 1-phosphate binds s1pr1.
  s1pr1 activates nfatc2a group (nfatc2a, nfatc1, nfatc3a, nfatc4, 138197344 [NFATC2], 138194540 [NFATC1], 138205860 [NFATC3]).
  nfatc2a group induces expression of hif1aa group (hif1aa, epas1a, hif1al, arnt).
  hif1aa group induces expression of epoa.
  epoa binds epor.
  epor activates jak2b/jak2a.
  jak2b/jak2a phosphorylates mapk3/mapk1.
  mapk3/mapk1 activates cebpb.
  cebpb induces expression of pparg.
  pparg binds rxrbb/rxraa.
  pparg induces expression of mertka, gas6, mfge8b/138213248 [MFGE8] and cd36.
  thbs1b/138199819 [THBS1] binds cd36.
  cd36 indirectly activates map2k1/map2k2a/map2k2b.
  map2k1/map2k2a/map2k2b phosphorylates mapk3/mapk1.
  ano6 group (ano6, ano3, ano5a, ano5b, ano11, ano7, ano9b, 138202490 [ANO4], 138206593 [ANO9]) changes state to Phosphatidylserine.
  calr/calr3b/138199107 [CALR] binds 138192873 [LRP1] and 138210506 [C1QG].
  138210506 [C1QG] binds 138192873 [LRP1] and scarf1.
  138192873 [LRP1] binds gulp1a/138193118 [GULP1].
  scarf1 binds gulp1a/138193118 [GULP1].
  pecam1a/pecam1b binds pecam1a/pecam1b.
  pecam1a/pecam1b activates ptpn6.
  adam17a group (adam17a, adam17b, adam10a, adam9b, 138198780 [ADAM10], 138205743 [ADAM10], 138194734 [ADAM9]) inhibits mertka.
  megf11/megf10/138213791 [MEGF10_11] binds 138210506 [C1QG] and gulp1a/138193118 [GULP1].
  138193274 [SIGLEC10] activates ptpn6 and ptpn11b/ptpn11a.
  rab5ab group (rab5ab, rab5aa, rab5b, rab5c, 138201919 [RAB5C]) binds tgfbrap1 group (tgfbrap1, vps8, vps11, vps16, vps18, vps33a, 138200092 [VPS3]).
  S-Adenosyl-L-methionine activates dnmt3ab/138205693 [DNMT3].
  dnmt3ab/138205693 [DNMT3] indirectly inhibits dusp16 group (dusp16, dusp7, dusp8a, dusp4, dusp5, dusp2, 138193304 [DUSP2S], 138215501 [DUSP2S]).
  dusp16 group inhibits mapk3/mapk1.
  NAD+ activates sirt1.
  sirt1 activates pbx1a/138199054 [PBX1].
  pbx1a/138199054 [PBX1] induces expression of il10.
  slc66a1/138197225 [PQLC2] changes state to L-Arginine.
  vps11 group (vps11, vps16, vps18, vps33a, vps39, vps41) binds 138199116 [RAB7A]/138201163 [RAB7A]/138203767 [RAB7A].
  lipf activates nr1h3 and ppardb/pparg.
  nr1h3 induces expression of abca7 group and tgfb1a.
  pla2g15 activates ppardb/pparg.

## Genes
  uqcrfs1 (138196840): (RefSeq) cytochrome b-c1 complex subunit Rieske, mitochondrial [K00411; EC 7.1.1.8]
  138206547: cytochrome b-c1 complex subunit Rieske, mitochondrial-like [K00411; EC 7.1.1.8]
  alox5a (138195347): (RefSeq) polyunsaturated fatty acid 5-lipoxygenase [K00461; EC 1.13.11.34]
  lipf (138204554): (RefSeq) gastric triacylglycerol lipase [K01052; EC 3.1.1.13]
  138197400: caspase a-like [K01370; EC 3.4.22.36]
  arg1 (138204573): (RefSeq) arginase-1 [K01476; EC 3.5.3.1]
  arg2 (138205041): (RefSeq) arginase-2, mitochondrial [K01476; EC 3.5.3.1]
  odc1 (138205168): (RefSeq) ornithine decarboxylase [K01581; EC 4.1.1.17]
  138215487: ornithine decarboxylase-like [K01581; EC 4.1.1.17]
  casp3a (138209237): (RefSeq) caspase-3a [K02187; EC 3.4.22.56]
  138211108: caspase-3-like isoform X1 [K02187; EC 3.4.22.56]
  138197453: pannexin 1 [K03443]
  138208244: pannexin 1 [K03443]
  pros1 (138212800): protein S [K03908]
  138210506: complement C1q subcomponent subunit C [K03988]
  ptger2a (138208515): prostaglandin E receptor 2 [K04259]
  ptger4c (138192251): prostaglandin E receptor 4 [K04261]
  138200661: prostaglandin E receptor 4 [K04261]
  ptger4b (138209972): prostaglandin E receptor 4 [K04261]
  ptger4a (138215987): prostaglandin E receptor 4 [K04261]
  138197249: P2Y purinoceptor 2 [K04269]
  s1pr1 (138193748): sphingosine 1-phosphate receptor 1 [K04288]
  p2ry12 (138196941): P2Y purinoceptor 12 [K04298]
  map2k1 (138205751): (RefSeq) dual specificity mitogen-activated protein kinase kinase 1 [K04368; EC 2.7.12.2]
  map2k2a (138198672): (RefSeq) dual specificity mitogen-activated protein kinase kinase 2a [K04369; EC 2.7.12.2]
  map2k2b (138202834): (RefSeq) dual specificity mitogen-activated protein kinase kinase 2b [K04369; EC 2.7.12.2]
  mapk3 (138198379): mitogen-activated protein kinase 3 [K04371; EC 2.7.11.24]
  mapk1 (138215742): mitogen-activated protein kinase 1 [K04371; EC 2.7.11.24]
  138198043: Ras-related C3 botulinum toxin substrate 1 [K04392]
  rac1a (138202161): Ras-related C3 botulinum toxin substrate 1 [K04392]
  casp7 (138201944): (RefSeq) caspase-7 [K04397; EC 3.4.22.60]
  138204527: caspase-3-like [K04397; EC 3.4.22.60]
  138196114: C-crk adapter molecule crk [K04438]
  crk (138196993): C-crk adapter molecule crk [K04438]
  crkl (138206343): C-crk adapter molecule crk [K04438]
  mapk13 (138192631): mitogen-activated protein kinase 13 [K04441; EC 2.7.11.24]
  mapk14a (138192746): mitogen-activated protein kinase 14A isoform X1 [K04441; EC 2.7.11.24]
  138193355: mitogen-activated protein kinase 14A [K04441; EC 2.7.11.24]
  mapk11 (138202541): mitogen-activated protein kinase 11 [K04441; EC 2.7.11.24]
  mapk12b (138202700): mitogen-activated protein kinase 12b [K04441; EC 2.7.11.24]
  mapk14b (138202980): mitogen-activated protein kinase 14B isoform X1 [K04441; EC 2.7.11.24]
  mapk12a (138206726): mitogen-activated protein kinase 12 [K04441; EC 2.7.11.24]
  mapkapk2a (138202585): (RefSeq) MAP kinase-activated protein kinase 2 isoform X1 [K04443; EC 2.7.11.1]
  138194540: nuclear factor of activated T-cells, cytoplasmic 1 [K04446]
  nfatc1 (138214929): nuclear factor of activated T-cells, cytoplasmic 1 [K04446]
  jak2b (138191461): (RefSeq) tyrosine-protein kinase JAK2 [K04447; EC 2.7.10.2]
  jak2a (138206822): (RefSeq) tyrosine-protein kinase JAK2a isoform X1 [K04447; EC 2.7.10.2]
  dusp16 (138192194): (RefSeq) dual specificity protein phosphatase 16 [K04459; EC 3.1.3.16, 3.1.3.48]
  138193304: dual specificity protein phosphatase 7-like [K04459; EC 3.1.3.16, 3.1.3.48]
  dusp7 (138196431): (RefSeq) dual specificity protein phosphatase 7 [K04459; EC 3.1.3.16, 3.1.3.48]
  dusp8a (138205810): (RefSeq) dual specificity protein phosphatase 8 isoform X1 [K04459; EC 3.1.3.16, 3.1.3.48]
  dusp4 (138206199): (RefSeq) dual specificity protein phosphatase 4 [K04459; EC 3.1.3.16, 3.1.3.48]
  dusp5 (138209238): (RefSeq) dual specificity protein phosphatase 5 [K04459; EC 3.1.3.16, 3.1.3.48]
  138215501: dual specificity protein phosphatase 8 [K04459; EC 3.1.3.16, 3.1.3.48]
  dusp2 (138216007): (RefSeq) dual specificity protein phosphatase 2 [K04459; EC 3.1.3.16, 3.1.3.48]
  ppardb (138192991): peroxisome proliferator-activated receptor delta [K04504]
  camk2g2 (138195176): (RefSeq) calcium\/calmodulin-dependent protein kinase type II subunit gamma isoform X1 [K04515; EC 2.7.11.17]
  camk2d1 (138203998): (RefSeq) calcium\/calmodulin-dependent protein kinase type II delta 1 chain isoform X1 [K04515; EC 2.7.11.17]
  138204793: calcium\/calmodulin-dependent protein kinase type II subunit gamma-like isoform X1 [K04515; EC 2.7.11.17]
  camk2b2 (138208392): calcium\/calmodulin-dependent protein kinase type II subunit beta isoform X1 [K04515; EC 2.7.11.17]
  camk2d2 (138209528): (RefSeq) calcium\/calmodulin-dependent protein kinase type II delta 2 chain isoform X1 [K04515; EC 2.7.11.17]
  138213657: calcium\/calmodulin-dependent protein kinase type II subunit alpha isoform X1 [K04515; EC 2.7.11.17]
  camk2b1 (138215900): (RefSeq) calcium\/calmodulin-dependent protein kinase (CaM kinase) II beta 1 isoform X1 [K04515; EC 2.7.11.17]
  138192873: low-density lipoprotein receptor-related protein 1-like isoform X1 [K04550]
  adgrb1a (138194593): adhesion G protein-coupled receptor B1 [K04596]
  138214415: adhesion G protein-coupled receptor B1 [K04596]
  sphk2 (138194156): (RefSeq) sphingosine kinase 2 [K04718; EC 2.7.1.91]
  138198351: sphingosine kinase 1 [K04718; EC 2.7.1.91]
  138209541: sphingosine kinase 1-like [K04718; EC 2.7.1.91]
  epor (138198401): erythropoietin receptor [K05079]
  138205260: tyrosine-protein kinase receptor UFO [K05115; EC 2.7.10.1]
  tyro3 (138200218): (RefSeq) tyrosine-protein kinase receptor TYRO3 [K05116; EC 2.7.10.1]
  mertka (138195484): (RefSeq) tyrosine-protein kinase Mer isoform X1 [K05117; EC 2.7.10.1]
  epoa (138204086): erythropoietin [K05437]
  il10 (138199314): interleukin 10 [K05443]
  gas6 (138213023): growth arrest-specific 6 [K05464]
  abca7 (138200556): ATP-binding cassette, subfamily A (ABC1), member 1 [K05641]
  138209212: ATP-binding cassette, subfamily A (ABC1), member 1 [K05641]
  138210900: ATP-binding cassette, subfamily A (ABC1), member 1 [K05641]
  abca1b (138212853): ATP-binding cassette, subfamily A (ABC1), member 1 [K05641]
  ptpn6 (138194064): (RefSeq) tyrosine-protein phosphatase non-receptor type 6 isoform X1 [K05697; EC 3.1.3.48]
  138194438: focal adhesion kinase 1-like isoform X1 [K05725; EC 2.7.10.2]
  138215111: focal adhesion kinase 1-like isoform X1 [K05725; EC 2.7.10.2]
  bcar1 (138205913): breast cancer anti-estrogen resistance 1 [K05726]
  atp2a3 (138196692): (RefSeq) sarcoplasmic\/endoplasmic reticulum calcium ATPase 1 isoform X1 [K05853; EC 7.2.2.10]
  atp2a1 (138198375): (RefSeq) sarcoplasmic\/endoplasmic reticulum calcium ATPase 1 [K05853; EC 7.2.2.10]
  atp2a1l (138201986): (RefSeq) ATPase sarcoplasmic\/endoplasmic reticulum Ca2+ transporting 1, like isoform X1 [K05853; EC 7.2.2.10]
  atp2a2b (138206501): (RefSeq) LOW QUALITY PROTEIN: sarcoplasmic\/endoplasmic reticulum calcium ATPase 2b [K05853; EC 7.2.2.10]
  138208403: LOW QUALITY PROTEIN: sarcoplasmic\/endoplasmic reticulum calcium ATPase 2-like [K05853; EC 7.2.2.10]
  138208635: sarcoplasmic\/endoplasmic reticulum calcium ATPase 2 [K05853; EC 7.2.2.10]
  creb1b (138201145): cyclic AMP-responsive element-binding protein 1 [K05870]
  138207035: cyclic AMP-responsive element-binding protein 1 [K05870]
  adam17a (138199963): (RefSeq) disintegrin and metalloproteinase domain-containing protein 17a isoform X1 [K06059; EC 3.4.24.86]
  adam17b (138212279): (RefSeq) disintegrin and metalloproteinase domain-containing protein 17 [K06059; EC 3.4.24.86]
  pla2g15 (138212383): (RefSeq) lysosomal phospholipase A and acyltransferase [K06129; EC 3.1.1.5]
  cd36 (138207506): CD36 antigen [K06259]
  pecam1a (138198362): platelet/endothelial cell adhesion molecule [K06471]
  pecam1b (138209493): platelet/endothelial cell adhesion molecule [K06471]
  itgav (138201518): integrin alpha V [K06487]
  itgb3a (138197734): integrin beta 3 [K06493]
  138201935: integrin beta 3 [K06493]
  bsg (138198651): basigin [K06535]
  itgb5 (138215291): integrin beta 5 [K06588]
  138198780: disintegrin and metalloproteinase domain-containing protein 10 [K06704; EC 3.4.24.81]
  138205743: disintegrin and metalloproteinase domain-containing protein 10-like [K06704; EC 3.4.24.81]
  adam10a (138212959): (RefSeq) disintegrin and metalloproteinase domain-containing protein 10 [K06704; EC 3.4.24.81]
  138193274: sialic acid binding Ig-like lectin 10 [K06749]
  138194734: disintegrin and metalloproteinase domain-containing protein 9 [K06834; EC 3.4.24.-]
  adam9b (138204526): disintegrin and metalloproteinase domain-containing protein 9 [K06834; EC 3.4.24.-]
  ptpn11b (138193273): (RefSeq) tyrosine-protein phosphatase non-receptor type 11b isoform X1 [K07293; EC 3.1.3.48]
  ptpn11a (138208085): (RefSeq) tyrosine-protein phosphatase non-receptor type 11 [K07293; EC 3.1.3.48]
  138210199: solute carrier family 2, facilitated glucose transporter member 1-like [K07299]
  138194719: Ras-related protein Rab-14 [K07881]
  rab14l (138212033): Ras-related protein Rab-14 [K07881]
  rab5ab (138214026): Ras-related protein Rab-5A [K07887]
  rab5aa (138214376): Ras-related protein Rab-5A [K07887]
  rab5b (138215321): Ras-related protein Rab-5B [K07888]
  rab5c (138197766): Ras-related protein Rab-5C [K07889]
  138201919: Ras-related protein Rab-5C [K07889]
  138199116: ras-related protein rab7-like [K07897; EC 3.6.5.2]
  138201163: ras-related protein rab7 [K07897; EC 3.6.5.2]
  138203767: ras-related protein rab7 [K07897; EC 3.6.5.2]
  138200767: Ras-related protein Rab-17 [K07909]
  calr (138198804): calreticulin [K08057]
  138199107: calreticulin [K08057]
  calr3b (138203153): calreticulin [K08057]
  138194674: MFS transporter, MCT family, solute carrier family 16 (monocarboxylic acid transporters), member 1 [K08179]
  slc16a1a (138197483): MFS transporter, MCT family, solute carrier family 16 (monocarboxylic acid transporters), member 1 [K08179]
  hif1aa (138199944): hypoxia-inducible factor 1 alpha [K08268]
  epas1a (138204809): hypoxia-inducible factor 1 alpha [K08268]
  hif1al (138205247): hypoxia-inducible factor 1 alpha [K08268]
  rxrbb (138194341): retinoid X receptor alpha [K08524]
  rxraa (138205770): retinoid X receptor alpha [K08524]
  pparg (138196287): peroxisome proliferator-activated receptor gamma [K08530]
  nr1h3 (138208088): liver X receptor alpha [K08536]
  138202032: carnitine O-palmitoyltransferase 1, liver isoform-like isoform X1 [K08765; EC 2.3.1.21]
  cpt1ab (138205788): (RefSeq) carnitine O-palmitoyltransferase 1, liver isoform isoform X1 [K08765; EC 2.3.1.21]
  cpt1b (138206019): (RefSeq) carnitine O-palmitoyltransferase 1, muscle isoform isoform X1 [K08765; EC 2.3.1.21]
  cpt1a2b (138215236): (RefSeq) carnitine O-palmitoyltransferase 1, liver isoform [K08765; EC 2.3.1.21]
  arnt (138194169): aryl hydrocarbon receptor nuclear translocator [K09097]
  138199054: pre-B-cell leukemia transcription factor 1 [K09355]
  pbx1a (138202968): pre-B-cell leukemia transcription factor 1 [K09355]
  cebpb (138193348): CCAAT/enhancer binding protein (C/EBP), beta [K10048]
  ch25h (138204520): (RefSeq) cholesterol 25-hydroxylase-like protein [K10223; EC 1.14.99.38]
  ch25hl1.2 (138205961): (RefSeq) LOW QUALITY PROTEIN: cholesterol 25-hydroxylase-like protein 1, member 2 [K10223; EC 1.14.99.38]
  ch25hl1.1 (138206599): (RefSeq) cholesterol 25-hydroxylase-like protein 1, member 1 [K10223; EC 1.14.99.38]
  ch25hl2 (138207626): (RefSeq) cholesterol 25-hydroxylase-like protein 2 [K10223; EC 1.14.99.38]
  sirt1 (138195581): (RefSeq) NAD-dependent protein deacetylase sirtuin-1 [K11411; EC 2.3.1.286]
  ptgs2b (138200485): (RefSeq) prostaglandin G\/H synthase 2 [K11987; EC 1.14.99.1]
  elmo1 (138214286): engulfment and cell motility protein 1 [K12366]
  sgk2b (138194254): (RefSeq) serine\/threonine-protein kinase Sgk2b [K13302; EC 2.7.11.1]
  sgk1 (138203455): (RefSeq) serine\/threonine-protein kinase Sgk1 isoform X1 [K13302; EC 2.7.11.1]
  138214841: serine\/threonine-protein kinase Sgk1 isoform X1 [K13302; EC 2.7.11.1]
  tgfb1a (138205254): transforming growth factor beta-1 [K13375]
  dock1 (138204830): dedicator of cytokinesis protein 1 [K13708]
  atp8a2 (138199564): (RefSeq) phospholipid-transporting ATPase IB isoform X1 [K14802; EC 7.6.2.1]
  atp8a1 (138211786): (RefSeq) phospholipid-transporting ATPase IA isoform X1 [K14802; EC 7.6.2.1]
  pla2g6 (138208968): (RefSeq) 85\/88 kDa calcium-independent phospholipase A2 isoform X1 [K16343; EC 3.1.1.4]
  138199819: thrombospondin 1 [K16857]
  thbs1b (138205646): thrombospondin 1 [K16857]
  mfge8b (138205781): lactadherin [K17253]
  138213248: lactadherin [K17253]
  nfatc2a (138193673): nuclear factor of activated T-cells, cytoplasmic 2 [K17332]
  138197344: nuclear factor of activated T-cells, cytoplasmic 2 [K17332]
  138205860: nuclear factor of activated T-cells, cytoplasmic 3 [K17333]
  nfatc3a (138212886): nuclear factor of activated T-cells, cytoplasmic 3 [K17333]
  nfatc4 (138215890): nuclear factor of activated T-cells, cytoplasmic 4 [K17334]
  dnmt3ab (138200213): (RefSeq) DNA (cytosine-5)-methyltransferase 3A isoform X1 [K17398; EC 2.1.1.37]
  138205693: LOW QUALITY PROTEIN: DNA (cytosine-5)-methyltransferase 3A-like [K17398; EC 2.1.1.37]
  stab2 (138195778): stabilin-2 [K19013]
  stab1 (138198831): stabilin-1 [K19020]
  ano5a (138206537): anoctamin-5 [K19480]
  ano5b (138212995): anoctamin-5 [K19480]
  ano3 (138206536): anoctamin-3 [K19498]
  138202490: anoctamin-4 [K19499]
  ano6 (138202591): anoctamin-6 [K19500]
  ano11 (138192765): anoctamin-7 [K19501]
  ano7 (138212671): anoctamin-7 [K19501]
  ano9b (138196848): anoctamin-9 [K19503]
  138206593: anoctamin-9 [K19503]
  138200092: vacuolar protein sorting-associated protein 3 [K20177]
  tgfbrap1 (138212942): vacuolar protein sorting-associated protein 3 [K20177]
  vps8 (138213497): vacuolar protein sorting-associated protein 8 [K20178]
  vps11 (138207666): vacuolar protein sorting-associated protein 11 [K20179]
  vps16 (138207114): vacuolar protein sorting-associated protein 16 [K20180]
  vps18 (138203538): vacuolar protein sorting-associated protein 18 [K20181]
  vps33a (138215713): vacuolar protein sorting-associated protein 33A [K20182]
  vps39 (138205065): Vam6/Vps39-like protein vacuolar protein sorting-associated protein 39 [K20183]
  vps41 (138204384): vacuolar protein sorting-associated protein 41 [K20184]
  138193118: PTB domain-containing engulfment adapter protein 1 [K23285]
  gulp1a (138201391): PTB domain-containing engulfment adapter protein 1 [K23285]
  slc66a1 (138193324): solute carrier family 66 (lysosomal lysine-arginine transporter), member 1 [K23678]
  138197225: solute carrier family 66 (lysosomal lysine-arginine transporter), member 1 [K23678]
  megf11 (138205856): multiple epidermal growth factor-like domains protein 10/11 [K24068]
  megf10 (138210055): multiple epidermal growth factor-like domains protein 10/11 [K24068]
  138213791: multiple epidermal growth factor-like domains protein 10/11 [K24068]
  scarf1 (138197280): scavenger receptor class F member 1 [K24318]
  xkr7a (138192623): XK-related protein 4/6/7 [K26811]
  xkr7b (138194681): XK-related protein 4/6/7 [K26811]
  xkr6b (138203442): XK-related protein 4/6/7 [K26811]
  xkr6a (138208508): XK-related protein 4/6/7 [K26811]
  xkr4 (138212736): XK-related protein 4/6/7 [K26811]
  xkr9 (138199247): XK-related protein 9 [K26814]
  atp11b (138200405): (RefSeq) phospholipid-transporting ATPase IF isoform X1 [K26934; EC 7.6.2.1]
  138201054: phospholipid-transporting ATPase IH-like isoform X1 [K26934; EC 7.6.2.1]
  atp11a (138207051): (RefSeq) phospholipid-transporting ATPase IH isoform X1 [K26934; EC 7.6.2.1]
  atp11c (138211365): (RefSeq) phospholipid-transporting ATPase IG isoform X1 [K26934; EC 7.6.2.1]
  138199743: cell cycle control protein 50 [K26935]
  tmem30b (138200052): cell cycle control protein 50 [K26935]
  cdc50c (138201064): cell cycle control protein 50 [K26935]
  138215358: cell cycle control protein 50 [K26935]

The pathway described above: Efferocytosis - Embiotoca jacksoni (black perch)
KEGG pathway eja04148
Class: Cellular Processes > Transport and catabolism
